Pathway: Glycosaminoglycan degradation - Vigna radiata (mung bean)
KEGG pathway vra00531
Organism: Vigna radiata (mung bean) (Eukaryotes > Plants > Eudicots > Pea family)
Derived from the reference map by orthology, which does not show that the pathway is active here.
Class: Metabolism > Glycan biosynthesis and metabolism

[Keratan sulfate degradation (module M00079, partly present)]
1) Keratan sulfate => (Gal)2 (GlcNAc)2 (S)3. Reaction R07805. No gene is listed for this step.
2) (Gal)2 (GlcNAc)2 (S)3 => (Gal)2 (GlcNAc)2 (S)2. Reaction R07806. No gene is listed for this step.
3) (Gal)2 (GlcNAc)2 (S)2 => (Gal)1 (GlcNAc)2 (S)2. G01977 + H2O <=> G13073 + D-Galactose (R07807, EC 3.2.1.23). Catalysed by beta-galactosidase: 106762651.
4) (Gal)1 (GlcNAc)2 (S)2 => (Gal)1 (GlcNAc)2 (S)1. Reaction R07808. No gene is listed for this step.
5) (Gal)1 (GlcNAc)2 (S)1 => (Gal)1 (GlcNAc)1 (S)1. G13074 + H2O <=> G01391 + N-Acetyl-D-glucosamine (R07809, EC 3.2.1.52). Catalysed by hexosaminidase: 106759380, 106759878, 106760571, 106770777.
- Alternative to steps 4-5: (Gal)1 (GlcNAc)2 (S)2 => (Gal)1 (GlcNAc)1 (S)1. G13073 + H2O <=> G01391 + N-Acetyl-D-glucosamine 6-sulfate (R07810, EC 3.2.1.52). Catalysed by hexosaminidase: 106759380, 106759878, 106760571, 106770777.

[Further reactions]
- Heparan sulfate <=> (GlcA)2 (GlcN)1 (GlcNAc)1 (LIdoA)1 (S)4. Heparan sulfate + H2O <=> Heparan sulfate + G13034 (R07811, EC 3.2.1.166). Catalysed by heparanase: 106755278, 106757654, 106759630, 106765702, 106766847, 106779320.
- (GlcA)2 (GlcNAc)2 (S)2 => (GlcA)2 (GlcNAc)1 (S)2. G13038 + H2O <=> G13039 + N-Acetyl-D-glucosamine (R07816, EC 3.2.1.50). Catalysed by alpha-N-acetylglucosaminidase: 106758041, 106762045.
